Nitrogen metabolism - Streptococcus viridans
KEGG pathway svf00910
Organism: Streptococcus viridans (Prokaryotes > Bacteria > Bacilli > Streptococcus)
Genes are placed on KEGG's reference pathway by orthology. The organism may not use every step.
Class: Metabolism > Energy metabolism

Reactions:
- Carbamoyl phosphate => Carbamate. ATP + Carbamate <=> ADP + Carbamoyl phosphate (R01395, EC 2.7.2.2). Catalysed by carbamate kinase: arcC (NCTC3166_00711).
- Ammonia => L-Glutamine. ATP + L-Glutamate + Ammonia <=> ADP + Orthophosphate + L-Glutamine (R00253, EC 6.3.1.2). Catalysed by glutamine synthetase: glnA (NCTC3166_01765).
- L-Glutamate <=> Ammonia. L-Glutamate + NADP+ + H2O <=> 2-Oxoglutarate + Ammonia + NADPH + H+ (R00248, EC 1.4.1.4). Catalysed by glutamate dehydrogenase (NADP+): gdhA (NCTC3166_01668).
- CO2 => HCO3-. HCO3- + H+ <=> CO2 + H2O (R10092, EC 4.2.1.1). Catalysed by carbonic anhydrase: cah_2 (NCTC3166_01824).
